Meredithblackwellia eburnea MCA 4105 v1.0 (Mereb1)

Carbohydrate-active enzymes of this genome, by CAZy family (JGI protein ids).
Taxonomy ID: 1408158
Lineage: cellular organisms; Eukaryota; Opisthokonta; Fungi; Dikarya; Basidiomycota; Pucciniomycotina; Microbotryomycetes; Kriegeriales; Kriegeriaceae; Meredithblackwellia; Meredithblackwellia eburnea
PMID: 40491964
Glycoside Hydrolases (GH) in 162 proteins; GlycosylTransferases (GT) in 140 proteins; Polysaccharide Lyases (PL) in 9 proteins; Carbohydrate Esterases (CE) in 28 proteins; Auxiliary Activitys (AA) in 39 proteins; Carbohydrate-Binding Modules (CBM) in 20 proteins

GH2 (1): 319227
GH3 (11): 312888; 22703; 315700; 302672; 299065; 359603; 285528; 382700; 312658; 380431; 298947
GH5 (22): 294890; 23614; 298632; 321797; 289725; 320261; 327216; 149259; 311156; 326171; 292195; 324972; 314197; 340763; 359305; 285932; 351812; 6229; 322947; 340171; 301554; 291276
GH12 (1): 294462
GH12+CBM1 (1): 381438
GH13 (11): 326262; 329822; 341341; 324355; 327353; 327502; 330430; 326179; 287608; 287372; 324357
GH13+CBM20 (1): 328035
GH13+GH133 (1): 320858
GH13+GT5 (1): 383591
GH15 (2): 323080; 326852
GH15+CBM20 (2): 384725; 323525
GH16 (17): 311602; 294248; 309433; 325404; 356286; 381026; 322449; 327462; 315815; 378809; 308067; 321696; 342968; 229182; 380142; 311787; 343681
GH17 (6): 293477; 358203; 338191; 293419; 355307; 362703
GH18 (14): 378506; 353527; 289728; 238082; 376821; 115103; 320860; 354205; 284442; 324857; 320922; 115128; 270037; 283974
GH18+CBM18 (1): 356539
GH20 (3): 343941; 28371; 72322
GH23 (2): 308174; 322742
GH25 (1): 269990
GH26 (5): 194976; 252227; 323118; 295394; 283536
GH28 (1): 328713
GH31 (2): 326351; 381478
GH32 (1): 324179
GH35 (1): 340821
GH36 (1): 325885
GH37 (1): 297376
GH38 (1): 328570
GH43 (6): 361008; 360322; 325042; 371288; 326249; 384716
GH45 (1): 252844
GH47 (4): 382639; 328516; 319446; 313311
GH51 (1): 191477
GH63 (1): 323672
GH65+CBMnc (1): 369600
GH71 (1): 376053
GH75 (1): 200852
GH76 (3): 321878; 321537; 192589
GH78 (2): 126280; 311218
GH85 (1): 358826
GH88 (1): 328348
GH114 (2): 131866; 332025
GH125 (1): 323661
GH128 (6): 279891; 289222; 291841; 382248; 279137; 243686
GH135 (1): 376599
GH140 (2): 322412; 377708
GH152 (6): 351120; 376826; 383359; 377832; 374871; 367567
GHnc (5): 367370; 312181; 324547; 198485; 328960
GT1 (6): 328359; 349861; 318159; 361071; 116918; 378378
GT2 (19): 210753; 324414; 380986; 378492; 315958; 323663; 325738; 324317; 291282; 322015; 358091; 300931; 320725; 155786; 375561; 283235; 358237; 297410; 338998
GT2+GT4 (5): 358486; 322518; 377783; 322482; 322496
GT3 (1): 321398
GT4 (5): 325794; 322703; 290608; 380987; 316850
GT8 (3): 294997; 294029; 132520
GT8+GT64 (3): 307705; 325383; 321868
GT10 (1): 159122
GT15 (8): 352962; 325667; 344465; 271951; 105375; 378517; 330277; 323000
GT17 (1): 282485
GT20 (2): 291067; 293305
GT21 (1): 162764
GT22 (4): 378999; 383572; 383871; 302200
GT24 (1): 327029
GT31 (5): 310430; 323343; 354176; 321844; 378965
GT31+GT32 (1): 207542
GT32 (6): 90253; 324328; 356437; 328822; 367035; 326636
GT33 (1): 331111
GT35 (1): 330373
GT39 (4): 288966; 319378; 95028; 353079
GT41 (1): 327648
GT47 (5): 351134; 342743; 296317; 375705; 380794
GT48 (1): 200580
GT49 (2): 341402; 360982
GT50 (1): 325450
GT57 (2): 300610; 293095
GT58 (1): 318007
GT59 (1): 380588
GT62 (2): 346382; 314858
GT64 (2): 342483; 356109
GT66 (1): 199078
GT69 (4): 124014; 303745; 327427; 372055
GT71 (4): 346775; 321876; 328584; 286821
GT76 (1): 348085
GT90 (13): 378824; 323729; 329713; 286761; 200763; 311762; 286654; 290975; 330273; 296122; 328963; 286471; 323438
GT139 (1): 381041
GTnc (9): 345973; 329028; 353361; 381606; 329545; 304637; 310624; 284745; 322429
GTnc+GTnc+GTnc (1): 315519
PL14 (5): 360940; 175419; 234140; 352708; 290964
PL35 (2): 288209; 289176
PL38 (1): 381585
PL42 (1): 345509
CE4 (20): 371811; 344477; 383109; 85337; 384189; 313569; 384190; 329421; 354382; 329665; 80862; 308763; 315197; 296986; 342415; 343925; 320641; 384058; 381681; 293327
CE9 (1): 292157
CE16 (3): 359767; 329128; 197077
CEnc (4): 354325; 323896; 204744; 352931
AA1 (5): 317287; 314292; 306431; 169004; 376655
AA2 (2): 324909; 327288
AA3 (12): 311240; 344848; 282513; 129417; 227682; 359545; 326384; 375818; 324913; 329109; 288105; 317934
AA4 (1): 205160
AA5 (5): 342652; 316802; 326521; 330007; 289897
AA6 (1): 324514
AA9 (2): 107639; 383773
AA11 (2): 378733; 381314
AA14 (9): 346875; 327255; 353582; 301071; 377579; 357244; 383314; 325880; 382207
CBM1 (1): 142804
CBM1+CBM1 (1): 379910
CBM1+CBM1+CBM1+CBM1+CBM1 (1): 2700
CBM18+GH16 (3): 216321; 323482; 341759
CBM21 (1): 163095
CBM35 (1): 199691
CBM48 (3): 360326; 361004; 191399
CBM48+GH13 (1): 343521
CBM50 (2): 360131; 358331